L-phenylalanine degradation in Anopheles minimus

Class: Amino-acid degradation. Proteins placed by automatic annotation (unreviewed entries).

Sub-pathway: acetoacetate and fumarate from L-phenylalanine
Step 1 of 6: phenylalanine 4-monooxygenase (EC 1.14.16.1). Genes: AMIN011014 (A0A182WKT5)
  (6R)-L-erythro-5,6,7,8-tetrahydrobiopterin + L-phenylalanine + O2 = (4aS,6R)-4a-hydroxy-L-erythro-5,6,7,8-tetrahydrobiopterin + L-tyrosine [RHEA:20273]
Step 2 of 6: tyrosine transaminase (EC 2.6.1.5); aromatic-amino-acid transaminase (EC 2.6.1.57). Genes: AMIN005477 (A0A182W564)
  L-tyrosine + 2-oxoglutarate = 3-(4-hydroxyphenyl)pyruvate + L-glutamate [RHEA:15093]
Step 4 of 6: homogentisate 1,2-dioxygenase (EC 1.13.11.5). Genes: AMIN001464 (A0A182VTS1)
  homogentisate + O2 = 4-maleylacetoacetate + H(+) [RHEA:15449]
Step 5 of 6: maleylacetoacetate isomerase (EC 5.2.1.2); glutathione transferase (EC 2.5.1.18). Genes: AMIN015754 (A0A1Y9IVB2)
  4-maleylacetoacetate = 4-fumarylacetoacetate [RHEA:14817]
  RX + glutathione = an S-substituted glutathione + a halide anion + H(+) [RHEA:16437]
Step 6 of 6: fumarylacetoacetase (EC 3.7.1.2). Genes: AMIN009998 (A0A182WHZ4)
  4-fumarylacetoacetate + H2O = acetoacetate + fumarate + H(+) [RHEA:10244]
